# Lipid metabolism > fatty acid biosynthesis > acetyl-CoA generation

Organism: Miscanthus sinensis
Source: MapMan bin assignment (PLAZA 5.0)

Lipid metabolism > fatty acid biosynthesis > acetyl-CoA generation > plastidial pyruvate kinase (11):
Misin01G273200, Misin01G050000, Misin03G046100, Misin01G128900, Misin06G200500, Misin04G055500, Misin02G265400, Misin09G059500, Misin02G126900, Misin02G033800, Misin05G227900

Lipid metabolism > fatty acid biosynthesis > acetyl-CoA generation > plastidial pyruvate dehydrogenase complex (14):
- Misin01G135100
- Misin03G169600
- Misin04G181700
- Misin05G148700
- Misin07G305800
- Misin11G007400
- Misin12G016500
- Misin13G111100
- Misin14G056400
- Misin14G165500
- Misin15G058400
- Misin15G185100
- Misin16G060400
- Misin17G065700

Lipid metabolism > fatty acid biosynthesis > acetyl-CoA generation > plastidial acetyl-CoA synthetase (4):
- Misin08G149700
- Misin11G064200
- Misin12G066000
- MisinT275400

Lipid metabolism > fatty acid biosynthesis > acetyl-CoA generation > malonyl-CoA decarboxylase (2):
- Misin03G162200
- Misin04G177600

Identifier: 5.1.2
Parent bin: Lipid metabolism > fatty acid biosynthesis
Child terms with annotated genes: Lipid metabolism > fatty acid biosynthesis > acetyl-CoA generation > plastidial pyruvate kinase (11); Lipid metabolism > fatty acid biosynthesis > acetyl-CoA generation > plastidial pyruvate dehydrogenase complex (14); Lipid metabolism > fatty acid biosynthesis > acetyl-CoA generation > plastidial acetyl-CoA synthetase (4); Lipid metabolism > fatty acid biosynthesis > acetyl-CoA generation > malonyl-CoA decarboxylase (2)
